Valine, leucine and isoleucine degradation - Deferribacter desulfuricans
KEGG pathway ddf00280
Organism: Deferribacter desulfuricans (Prokaryotes > Bacteria > Deferribacterota > Deferribacter)
Projected from a reference pathway through KEGG orthologs, so not all of it need apply to this organism.
Class: Metabolism > Amino acid metabolism

[Propanoyl-CoA metabolism, propanoyl-CoA => succinyl-CoA (module M00741, partly present)]
1) Propanoyl-CoA => (S)-Methylmalonyl-CoA. ATP + Propanoyl-CoA + HCO3- <=> ADP + Orthophosphate + (S)-Methylmalonyl-CoA (R01859, EC 6.4.1.3). Catalysed by propionyl-CoA carboxylase beta subunit: DEFDS_1228.
2) (S)-Methylmalonyl-CoA <=> (R)-Methylmalonyl-CoA. (R)-Methylmalonyl-CoA <=> (S)-Methylmalonyl-CoA (R02765, EC 5.1.99.1). Catalysed by methylmalonyl-CoA/ethylmalonyl-CoA epimerase: DEFDS_1935.
3) (R)-Methylmalonyl-CoA <=> Succinyl-CoA (R00833, EC 5.4.99.2). Catalysed by methylmalonyl-CoA mutase, N-terminal domain: DEFDS_1225; methylmalonyl-CoA mutase, C-terminal domain: DEFDS_2077.

[Further reactions]
* L-Leucine <=> 4-Methyl-2-oxopentanoate. L-Leucine + 2-Oxoglutarate <=> 4-Methyl-2-oxopentanoate + L-Glutamate (R01090, EC 2.6.1.42). Catalysed by branched-chain amino acid aminotransferase: ilvE (DEFDS_1968).
* Enzyme N6-(dihydrolipoyl)lysine => Enzyme N6-(lipoyl)lysine. Enzyme N6-(dihydrolipoyl)lysine + NAD+ <=> Enzyme N6-(lipoyl)lysine + NADH + H+ (R07618, EC 1.8.1.4). Catalysed by dihydrolipoyl dehydrogenase: DEFDS_1513.
* (S)-2-Methylbutanoyl-CoA => 2-Methylbut-2-enoyl-CoA. (S)-2-Methylbutanoyl-CoA + Acceptor <=> 2-Methylbut-2-enoyl-CoA + Reduced acceptor (R03172, EC 1.3.8.1). Catalysed by butyryl-CoA dehydrogenase: DEFDS_1834.
* 2-Methylacetoacetyl-CoA => Propanoyl-CoA + Acetyl-CoA. Propanoyl-CoA + Acetyl-CoA <=> CoA + 2-Methylacetoacetyl-CoA (R00927, EC 2.3.1.16). Catalysed by acetyl-CoA acyltransferase: DEFDS_1466.
* Acetyl-CoA <=> Acetoacetyl-CoA. 2 Acetyl-CoA <=> CoA + Acetoacetyl-CoA (R00238, EC 2.3.1.16, 2.3.1.9). Catalysed by acetyl-CoA C-acetyltransferase: DEFDS_1929, DEFDS_1837; acetyl-CoA acyltransferase: DEFDS_1466.
* 2-Methylpropanoyl-CoA => 2-Methylprop-2-enoyl-CoA. 2-Methylpropanoyl-CoA + Acceptor <=> 2-Methylprop-2-enoyl-CoA + Reduced acceptor (R02661, EC 1.3.8.1). Catalysed by butyryl-CoA dehydrogenase: DEFDS_1834.
* (S)-3-Hydroxyisobutyrate <=> (S)-Methylmalonate semialdehyde. (S)-3-Hydroxyisobutyrate + NAD+ <=> (S)-Methylmalonate semialdehyde + NADH + H+ (R05066, EC 1.1.1.31). Catalysed by 3-hydroxyisobutyrate dehydrogenase: DEFDS_0651.
* Acetoacetate <=> Acetoacetyl-CoA. Succinyl-CoA + Acetoacetate <=> Succinate + Acetoacetyl-CoA (R00410, EC 2.8.3.5). Catalysed by 3-oxoacid CoA-transferase: DEFDS_1919.
* L-Valine <=> 3-Methyl-2-oxobutanoic acid. L-Valine + 2-Oxoglutarate <=> 3-Methyl-2-oxobutanoic acid + L-Glutamate (R01214, EC 2.6.1.42). Catalysed by branched-chain amino acid aminotransferase: ilvE.
* L-Isoleucine <=> (S)-3-Methyl-2-oxopentanoic acid. L-Isoleucine + 2-Oxoglutarate <=> (S)-3-Methyl-2-oxopentanoic acid + L-Glutamate (R02199, EC 2.6.1.42). Catalysed by branched-chain amino acid aminotransferase: ilvE.
